# A0A8I6G3R9
Organism: Rattus norvegicus (translated from human by orthology)
Evidence: text mining, prediction, high-throughput screens or automatic expansion of pathway diagrams; not curated as such by hand
Identifier: A0A8I6G3R9

Text-mined or predicted regulation:
- Transcription factors without a cited paper, each regulates transcription of A0A8I6G3R9: A0A8I5ZMQ8, Esr1, Ets1, Fos, Foxa1, Foxp1, Gata3, Prdm14, Tal1, Tfap2c [PAZAR, DoRothEA confidence D]